Nitrogen metabolism in Moraxella nonliquefaciens CCUG 348
Subsystem of EMBL GEMs Moraxella nonliquefaciens CCUG 348, a genome-scale metabolic model of Moraxella nonliquefaciens CCUG 348. It holds 4 reactions and 3 genes.
The model file names no subsystems; reactions are grouped by the subsystem or pathway that their identifiers have in BiGG, VMH, KEGG or MetaCyc, so a group may be only a fragment of its pathway.

1. Allantoinase (ALLTN), EC 3.5.2.5
   Allantoin + H2O => Allantoate + H+  (cytosol)
   Genes: I6G26_RS02655

2. GLYCL 2 (GLYCL_2), EC 2.1.2.10
   CO2 + 5,10-Methylenetetrahydrofolate + NADH + Ammonium => Glycine + NAD+ + 5,6,7,8-Tetrahydrofolate  (cytosol)
   Genes: gcvT

3. Nitric Oxide reductase (cytochrome b) periplasmic (NORZpp)
   Menaquinol 8 [cytosol] + 2 Nitric oxide [periplasm] => Menaquinone 8 [cytosol] + H2O [periplasm] + Nitrous oxide [periplasm]
   Genes: I6G26_RS07090

4. Ureidoglycolate hydrolase (UGLYCH), EC 3.5.3.19
   2 H+ + H2O + (-)-Ureidoglycolate => CO2 + Glyoxylate + 2 Ammonium  (cytosol)